# Mucin type O-glycan biosynthesis - Schistosoma haematobium (urinary blood fluke)
KEGG pathway shx00512
Organism: Schistosoma haematobium (urinary blood fluke) (Eukaryotes > Animals > other Protostomes > Flatworms)
Genes are placed on KEGG's reference pathway by orthology. The organism may not use every step.
Class: Metabolism > Glycan biosynthesis and metabolism

[Reactions]
- [Protein]-L-serine + UDP-N-acetyl-D-galactosamine => Tn antigen. UDP-N-acetyl-D-galactosamine + [Protein]-L-serine <=> UDP + Tn antigen (R05907, EC 2.4.1.41). Catalysed by polypeptide N-acetylgalactosaminyltransferase: PGANT9 (MS3_00002308), GALNT1 (MS3_00002472), PGANT6 (MS3_00003051).
- Tn antigen => Thomsen-Friedenreich antigen. UDP-D-galactose + Tn antigen <=> UDP + Thomsen-Friedenreich antigen (R05908, EC 2.4.1.122). Catalysed by glycoprotein-N-acetylgalactosamine 3-beta-galactosyltransferase: C1GALT1_3 (MS3_00007893), ARMH3 (MS3_00007911), C1GALT1_6 (MS3_00008123).
